Organism: Proteus myxofaciens ATCC 19692. Proteins placed by automatic annotation (unreviewed entries).

Sub-pathway: L-tryptophan from chorismate
Step 1 of 5: anthranilate synthase (EC 4.1.3.27). Genes: M983_3180 (A0A198F890)
  chorismate + L-glutamine = anthranilate + pyruvate + L-glutamate + H(+) [RHEA:21732]
Step 2 of 5: anthranilate phosphoribosyltransferase (EC 2.4.2.18). Genes: trpD (M983_3178, A0A198F9W7)
  N-(5-phospho-beta-D-ribosyl)anthranilate + diphosphate = 5-phospho-alpha-D-ribose 1-diphosphate + anthranilate [RHEA:11768]
Step 4 of 5: indole-3-glycerol-phosphate synthase (EC 4.1.1.48); phosphoribosylanthranilate isomerase (EC 5.3.1.24). Genes: trpF (M983_3177, A0A198F8G5)
  1-(2-carboxyphenylamino)-1-deoxy-D-ribulose 5-phosphate + H(+) = (1S,2R)-1-C-(indol-3-yl)glycerol 3-phosphate + CO2 + H2O [RHEA:23476]
  N-(5-phospho-beta-D-ribosyl)anthranilate = 1-(2-carboxyphenylamino)-1-deoxy-D-ribulose 5-phosphate [RHEA:21540]
Step 5 of 5: tryptophan synthase (EC 4.2.1.20). Genes: trpA (M983_3175, A0A198F884), trpB (M983_3176, A0A198F9M1)
  (1S,2R)-1-C-(indol-3-yl)glycerol 3-phosphate + L-serine = D-glyceraldehyde 3-phosphate + L-tryptophan + H2O [RHEA:10532]

Pathway: L-tryptophan biosynthesis (amino-acid biosynthesis) in Proteus myxofaciens ATCC 19692.
